Hydrogen sulfide biosynthesis in Shimia gijangensis

Class: Sulfur metabolism. Proteins placed by automatic annotation (unreviewed entries).

Sub-pathway: sulfite from sulfate
Step 1 of 3: sulfate adenylyltransferase (EC 2.7.7.4); adenylyl-sulfate kinase (EC 2.7.1.25). Genes: cysC (SAMN05444000_102153, A0A1M6CUL0)
  sulfate + ATP + H(+) = adenosine 5'-phosphosulfate + diphosphate [RHEA:18133]
  adenosine 5'-phosphosulfate + ATP = 3'-phosphoadenylyl sulfate + ADP + H(+) [RHEA:24152]
